# Citrate cycle (TCA cycle) - Microcebus murinus (gray mouse lemur)
KEGG pathway mmur00020
Organism: Microcebus murinus (gray mouse lemur) (Eukaryotes > Animals > Mammals > Primates)
The steps and any description are KEGG's general ones. This genome's genes are matched to them by orthology.
Class: Metabolism > Carbohydrate metabolism

The citrate cycle (TCA cycle, Krebs cycle) is an important aerobic pathway for the final steps of the oxidation of carbohydrates and fatty acids. The cycle starts with acetyl-CoA, the activated form of acetate, derived from glycolysis and pyruvate oxidation for carbohydrates and from beta oxidation of fatty acids. The two-carbon acetyl group in acetyl-CoA is transferred to the four-carbon compound of oxaloacetate to form the six-carbon compound of citrate. In a series of reactions two carbons in citrate are oxidized to CO2 and the reaction pathway supplies NADH for use in the oxidative phosphorylation and other metabolic processes. The pathway also supplies important precursor metabolites including 2-oxoglutarate. At the end of the cycle the remaining four-carbon part is transformed back to oxaloacetate. According to the genome sequence data, many organisms seem to lack genes for the full cycle, but contain genes for specific segments.

[Citrate cycle (TCA cycle, Krebs cycle) (module M00009, complete in this genome)]
Step 1: Acetyl-CoA + Oxaloacetate <=> Citrate. Citrate + CoA <=> Acetyl-CoA + H2O + Oxaloacetate (R00351, EC 2.3.3.1). Catalysed by citrate synthase: CS (105865295).
Step 2: Citrate <=> Isocitrate. Citrate <=> cis-Aconitate + H2O (R01325, EC 4.2.1.3). Catalysed by aconitate hydratase: ACO2 (105858489), ACO1 (105871182). Then: Isocitrate <=> cis-Aconitate + H2O (R01900, EC 4.2.1.3). Catalysed by aconitate hydratase: ACO2, ACO1. Alternatively: Citrate <=> Isocitrate (R01324, EC 4.2.1.3). Catalysed by aconitate hydratase: ACO2, ACO1.
Step 3: Isocitrate => 2-Oxoglutarate. Isocitrate + NADP+ <=> Oxalosuccinate + NADPH + H+ (R01899, EC 1.1.1.42). Catalysed by isocitrate dehydrogenase: IDH1 (105864312), IDH2 (105870612). Then: Oxalosuccinate <=> 2-Oxoglutarate + CO2 (R00268, EC 1.1.1.42). Catalysed by isocitrate dehydrogenase: IDH1, IDH2. Alternatively: Isocitrate + NADP+ <=> 2-Oxoglutarate + CO2 + NADPH + H+ (R00267, EC 1.1.1.42). Catalysed by isocitrate dehydrogenase: IDH1, IDH2. Alternatively: Isocitrate + NAD+ <=> 2-Oxoglutarate + CO2 + NADH + H+ (R00709, EC 1.1.1.41). Catalysed by isocitrate dehydrogenase (NAD+): IDH3A (105857213), IDH3B (105865995), IDH3G (105867306), 105874184.
Step 4: 2-Oxoglutarate + Enzyme N6-(lipoyl)lysine => [Dihydrolipoyllysine-residue succinyltransferase] S-succinyldihydrolipoyllysine. 2-Oxoglutarate + Thiamin diphosphate <=> 3-Carboxy-1-hydroxypropyl-ThPP + CO2 (R00621, EC 1.2.4.2). Catalysed by 2-oxoglutarate dehydrogenase E1 component: OGDHL (105860127), OGDH (105870651). Then: 3-Carboxy-1-hydroxypropyl-ThPP + Enzyme N6-(lipoyl)lysine <=> [Dihydrolipoyllysine-residue succinyltransferase] S-succinyldihydrolipoyllysine + Thiamin diphosphate (R03316, EC 1.2.4.2). Catalysed by 2-oxoglutarate dehydrogenase E1 component: OGDHL, OGDH. Alternatively: 2-Oxoglutarate + Enzyme N6-(lipoyl)lysine <=> [Dihydrolipoyllysine-residue succinyltransferase] S-succinyldihydrolipoyllysine + CO2 (R01700, EC 1.2.4.2). Catalysed by 2-oxoglutarate dehydrogenase E1 component: OGDHL, OGDH.
Step 5: [Dihydrolipoyllysine-residue succinyltransferase] S-succinyldihydrolipoyllysine <=> Succinyl-CoA + Enzyme N6-(dihydrolipoyl)lysine. Succinyl-CoA + Enzyme N6-(dihydrolipoyl)lysine <=> CoA + [Dihydrolipoyllysine-residue succinyltransferase] S-succinyldihydrolipoyllysine (R02570, EC 2.3.1.61). Catalysed by 2-oxoglutarate dehydrogenase E2 component (dihydrolipoamide succinyltransferase): DLST (105858759).
Step 6: Enzyme N6-(dihydrolipoyl)lysine <=> Enzyme N6-(lipoyl)lysine. Enzyme N6-(dihydrolipoyl)lysine + NAD+ <=> Enzyme N6-(lipoyl)lysine + NADH + H+ (R07618, EC 1.8.1.4). Catalysed by dihydrolipoyl dehydrogenase: DLD (105860915).
Step 7: Succinyl-CoA <=> Succinate. GTP + Succinate + CoA <=> GDP + Orthophosphate + Succinyl-CoA (R00432, EC 6.2.1.4). Catalysed by succinyl-CoA synthetase alpha subunit: SUCLG1 (105876575); succinyl-CoA synthetase beta subunit: SUCLG2 (105862324), 105866564, SUCLA2 (105868516). Alternatively: ITP + Succinate + CoA <=> IDP + Orthophosphate + Succinyl-CoA (R00727, EC 6.2.1.4). Catalysed by succinyl-CoA synthetase alpha subunit: SUCLG1; succinyl-CoA synthetase beta subunit: SUCLG2, 105866564, SUCLA2.
Step 8: Succinate <=> Fumarate. Quinone + Succinate <=> Hydroquinone + Fumarate (R02164, EC 1.3.5.1). Catalysed by succinate dehydrogenase (ubiquinone) flavoprotein subunit: SDHA (105876466); succinate dehydrogenase (ubiquinone) iron-sulfur subunit: SDHB (105870472); succinate dehydrogenase (ubiquinone) cytochrome b560 subunit: SDHC (105873557), 105882171; succinate dehydrogenase (ubiquinone) membrane anchor subunit: SDHD (105862943), 105863187.
Step 9: Fumarate <=> (S)-Malate. (S)-Malate <=> Fumarate + H2O (R01082, EC 4.2.1.2). Catalysed by fumarate hydratase, class II: FH (105863788), 105878054.
Step 10: (S)-Malate <=> Oxaloacetate. (S)-Malate + NAD+ <=> Oxaloacetate + NADH + H+ (R00342, EC 1.1.1.37). Catalysed by malate dehydrogenase: MDH1 (105871518); malate dehydrogenase: MDH2 (105868340).

[Pyruvate oxidation, pyruvate => acetyl-CoA (module M00307, complete in this genome)]
Step 1: Pyruvate + Thiamin diphosphate => 2-(alpha-Hydroxyethyl)thiamine diphosphate. Pyruvate + Thiamin diphosphate <=> 2-(alpha-Hydroxyethyl)thiamine diphosphate + CO2 (R00014, EC 1.2.4.1). Catalysed by pyruvate dehydrogenase E1 component subunit alpha: PDHA2 (105870784), PDHA1 (105882374); pyruvate dehydrogenase E1 component subunit beta: PDHB (105884921).
Step 2: 2-(alpha-Hydroxyethyl)thiamine diphosphate + Enzyme N6-(lipoyl)lysine <=> [Dihydrolipoyllysine-residue acetyltransferase] S-acetyldihydrolipoyllysine + Thiamin diphosphate (R03270, EC 1.2.4.1). Catalysed by pyruvate dehydrogenase E1 component subunit alpha: PDHA2, PDHA1; pyruvate dehydrogenase E1 component subunit beta: PDHB.
Step 3: [Dihydrolipoyllysine-residue acetyltransferase] S-acetyldihydrolipoyllysine <=> Acetyl-CoA + Enzyme N6-(dihydrolipoyl)lysine. Acetyl-CoA + Enzyme N6-(dihydrolipoyl)lysine <=> CoA + [Dihydrolipoyllysine-residue acetyltransferase] S-acetyldihydrolipoyllysine (R02569, EC 2.3.1.12). Catalysed by pyruvate dehydrogenase E2 component (dihydrolipoyllysine-residue acetyltransferase): DLAT (105862936).
- Alternative to steps 1-3: Pyruvate => Acetyl-CoA. Pyruvate + CoA + NAD+ <=> Acetyl-CoA + CO2 + NADH + H+ (R00209, EC 1.2.1.104). Catalysed by pyruvate dehydrogenase E1 component subunit alpha: PDHA2, PDHA1; pyruvate dehydrogenase E1 component subunit beta: PDHB; dihydrolipoyl dehydrogenase: DLD; pyruvate dehydrogenase E2 component (dihydrolipoyllysine-residue acetyltransferase): DLAT.
Step 4: Enzyme N6-(dihydrolipoyl)lysine <=> Enzyme N6-(lipoyl)lysine. Reaction R07618 (DLD), as in step 6 of module M00009.

[Further reactions]
- Acetyl-CoA + Oxaloacetate <=> Citrate. ATP + Citrate + CoA <=> ADP + Orthophosphate + Acetyl-CoA + Oxaloacetate (R00352, EC 2.3.3.8). Catalysed by ATP citrate (pro-S)-lyase: ACLY (105872020).
- Oxaloacetate => Phosphoenolpyruvate. GTP + Oxaloacetate <=> GDP + Phosphoenolpyruvate + CO2 (R00431, EC 4.1.1.32). Catalysed by phosphoenolpyruvate carboxykinase (GTP): PCK2 (105866581), PCK1 (105874534).
- Oxaloacetate => Phosphoenolpyruvate. ITP + Oxaloacetate <=> IDP + Phosphoenolpyruvate + CO2 (R00726, EC 4.1.1.32). Catalysed by phosphoenolpyruvate carboxykinase (GTP): PCK2, PCK1.
- Pyruvate => Oxaloacetate. ATP + Pyruvate + HCO3- <=> ADP + Orthophosphate + Oxaloacetate (R00344, EC 6.4.1.1). Catalysed by pyruvate carboxylase: PC (105867491).

[Compounds on the reference map, across all species]
Pyruvate; Acetyl-CoA; 2-Oxoglutarate; Oxaloacetate; Succinate; Thiamin diphosphate; Phosphoenolpyruvate; Succinyl-CoA; Fumarate; (S)-Malate; Citrate; Isocitrate; cis-Aconitate; 2-(alpha-Hydroxyethyl)thiamine diphosphate; Oxalosuccinate; 3-Carboxy-1-hydroxypropyl-ThPP; Enzyme N6-(lipoyl)lysine; Enzyme N6-(dihydrolipoyl)lysine; [Dihydrolipoyllysine-residue succinyltransferase] S-succinyldihydrolipoyllysine; [Dihydrolipoyllysine-residue acetyltransferase] S-acetyldihydrolipoyllysine

[Modules complete in this genome]
- Citrate cycle, first carbon oxidation, oxaloacetate => 2-oxoglutarate (M00010)
- Citrate cycle, second carbon oxidation, 2-oxoglutarate => oxaloacetate (M00011)
- Gluconeogenesis, oxaloacetate => fructose-6P (M00003)
- Citrate cycle (TCA cycle, Krebs cycle) (M00009)
- Pyruvate oxidation, pyruvate => acetyl-CoA (M00307)

[Related pathways]
- Glycolysis / Gluconeogenesis; Ascorbate and aldarate metabolism; Fatty acid biosynthesis; Fatty acid elongation; Fatty acid degradation; Oxidative phosphorylation; Arginine biosynthesis; Alanine, aspartate and glutamate metabolism; Valine, leucine and isoleucine degradation; Tyrosine metabolism; D-Amino acid metabolism; Glyoxylate and dicarboxylate metabolism
